Organism: Haemophilus haemolyticus M19501
Category: Metabolite Pathway / Metabolic
Propagated by homology from SMP0002038

Reactions among these elements:
1. Cytidine + Hydrogen Ion + Water => Uridine + Ammonium; catalyst: cytidine deaminase
2. Uridine + Phosphate => Uracil + Ribose 1-phosphate; catalyst: uridine phosphorylase

Proteins:
Transport protein; uridine phosphorylase; Cytidine deaminase

Genes in the diagram:
GG9_1166, GG9_0669

Compounds and other labels in the diagram:
3'-UMP; Ammonium; Cytidine; D-Ribose 5-phosphate; Hydrogen Ion; Magnesium; Phosphate; Protein; Ribose 1-phosphate; Uracil; Uridine; Uridine 2',3'-cyclic phosphate ; Water

Description:
Cytidine and uridine are transported through their corresponding nucleoside hydrogen symporters. Once cytidine is incorporated into the cytosol, it is deaminated through a reaction with water and a hydrogen ion through a cytidine deaminase resulting in the release of ammonium and uridine. Uridine is then lyased by a phosphate through a uridine phosphorylase resulting in the release of a uracil and an alpha-D-ribose-1-phosphate. This compound is then transformed into an isomer D-ribose 5-phosphate through an alpha-D-ribose 1,5-phosphomutase. This compound is then incorporated into the pentose phosphate pathway.

Pathway: Pyrimidine Ribonucleosides Degradation (SMP0503120)